Clusters of the STRING functional association network
Organism: Bordetella hinzii
Each line gives the genes, then the name.

AKQ55829.1, gylR, AKQ55832.1, bbsF_7, AKQ55834.1 -> Mixed, incl. N-terminal of MaoC-like dehydratase, and acyl-CoA hydrolase activity
AKQ53477.1, rbsC_1, alsB, rbsC_2, AKQ53481.1, rbsA_1, cytR_1, apc4, apc3_1, AKQ54154.1, gno_1, exuR, AKQ54158.1, ccpA, AKQ54165.1, bpoC, iclR_1, yccS, upp, purR, yabJ_5, AKQ55709.1, torT, rbsA_2, rbsC_3, AKQ57860.1, AKQ57861.1, AKQ57862.1, dedA_3, AKQ57865.1, rbsA_3, AKQ57867.1, AKQ57868.1, codA -> Mixed, incl. LacI-type HTH domain, and Carbohydrate transport
AKQ53477.1, rbsC_1, alsB, rbsC_2, AKQ53481.1, rbsA_1, cytR_1, ccpA, AKQ54165.1, bpoC, iclR_1, purR, yabJ_5, AKQ55709.1, torT, rbsA_2, rbsC_3 -> Mixed, incl. LacI-type HTH domain, and Strictosidine synthase
rbsC_1, alsB, rbsC_2, AKQ53481.1, rbsA_1, cytR_1, purR, torT, rbsA_2, rbsC_3 -> Mixed, incl. Strictosidine synthase, and Periplasmic binding protein
rbsC_1, alsB, rbsC_2, AKQ53481.1, rbsA_1 -> Strictosidine synthase, and Periplasmic binding protein
yccS, upp, AKQ57860.1, AKQ57861.1, AKQ57862.1, dedA_3, AKQ57865.1, rbsA_3, AKQ57867.1, AKQ57868.1, codA -> Mostly uncharacterized, incl. Allosteric enzyme, and Polyketide metabolic process
upp, AKQ57865.1, rbsA_3, AKQ57867.1, AKQ57868.1, codA -> Mixed, incl. Allosteric enzyme, and ABC transporter
yccS, AKQ57860.1, AKQ57861.1, AKQ57862.1, dedA_3 -> Mixed, incl. Polyketide metabolic process, and Nucleoside monophosphate catabolic process
pdhR_1, grxC, glpE, gpmA, envC, ctpB, lutR_1, AKQ53660.1, aldHT, pdhR_2, lutR_2, frlR, pdhR_3, mcbR_1, ydfH_1, mcbR_2, lutR_3, csiR_1, lutR_4, mcbR_5, lldR_1, ydfH_4, csiR_2, lutR_5, ydfH_5, ydfH_6, AKQ55823.1, mcbR_3, csiR_3, AKQ56078.1, lutR_6, csiR_4, AKQ56659.1, AKQ56910.1, caiD_4, lutR_7, bbsF_8, rlmN_2, AKQ56915.1, lldR_3, mcbR_4, csiR_5, lutR_8 -> GntR, C-terminal, and PDZ domain 6
pdhR_1, pdhR_2, lutR_2, frlR, pdhR_3, mcbR_1, ydfH_1, mcbR_2, lutR_3, csiR_1, lutR_4, mcbR_5, lldR_1, ydfH_4, csiR_2, lutR_5, ydfH_5, ydfH_6, AKQ55823.1, mcbR_3, csiR_3, AKQ56078.1, lutR_6, csiR_4, AKQ56910.1, caiD_4, lutR_7, bbsF_8, rlmN_2, AKQ56915.1, lldR_3, mcbR_4, csiR_5, lutR_8 -> GntR, C-terminal
pdhR_1, pdhR_2, lutR_2, frlR, pdhR_3, mcbR_1, ydfH_1, mcbR_2, lutR_3, csiR_1, lutR_4, mcbR_5, lldR_1, ydfH_4, csiR_2, lutR_5, ydfH_5, ydfH_6, AKQ55823.1, mcbR_3, csiR_3, AKQ56078.1, lutR_6, csiR_4, lldR_3, mcbR_4, csiR_5, lutR_8 -> GntR, C-terminal
pdhR_1, pdhR_2, lutR_2, pdhR_3, mcbR_1, ydfH_1, mcbR_2, lutR_3, csiR_1, lutR_4, mcbR_5, ydfH_4, csiR_2, ydfH_5, ydfH_6, mcbR_3, csiR_3, AKQ56078.1, lutR_6, csiR_4, mcbR_4, csiR_5, lutR_8 -> GntR, C-terminal
pdhR_2, lutR_2, pdhR_3, mcbR_1, ydfH_1, mcbR_2, lutR_3, lutR_4, mcbR_5, ydfH_4, ydfH_5, ydfH_6, mcbR_3, AKQ56078.1, csiR_4, mcbR_4, csiR_5 -> GntR, C-terminal
rsmB_1, pip_1, trmB, AKQ53812.1, ydcO_2, coaD, rsmD, trmJ, ywlC_2, yhbY, rlmE, dus, AKQ55130.1, truA, takP_1, coaBC, lspA, ribF, rsmB_2, tsaD, tsaB, ttcA -> RNA modification, and Coenzyme A metabolic process
pdhR_2, lutR_2, ydfH_1, mcbR_2, mcbR_5, ydfH_4, ydfH_5, ydfH_6, mcbR_3, AKQ56078.1, mcbR_4 -> GntR, C-terminal
pdhR_2, mcbR_2, mcbR_5, ydfH_6, mcbR_3, AKQ56078.1 -> GntR, C-terminal
ydcO_2, coaD, rsmD, ywlC_2, AKQ55130.1, truA, takP_1, coaBC, lspA, ribF, rsmB_2, tsaD, tsaB -> Mixed, incl. tRNA threonylcarbamoyladenosine modification, and Coenzyme A metabolic process
lutR_2, ydfH_1, ydfH_4, ydfH_5, mcbR_4 -> GntR, C-terminal
ydcO_2, coaD, rsmD, coaBC, lspA, ribF, rsmB_2 -> Mixed, incl. Coenzyme A metabolic process, and Benzoate transporter
frlR, lldR_1, lutR_5, AKQ55823.1, lldR_3 -> GntR, C-terminal
AKQ56910.1, caiD_4, lutR_7, bbsF_8, rlmN_2, AKQ56915.1 -> Mixed, incl. Radical SAM superfamily, and Glyoxalase/fosfomycin resistance/dioxygenase domain
grxC, glpE, gpmA, envC, ctpB, AKQ56659.1 -> Mixed, incl. PDZ domain 6, and Glutaredoxin subgroup
ttgI_1, bepE_1, bepF, dmlR_3, ttgA_1, acrB, oprM_1, acrA, bepE_2, oprM_2, AKQ55352.1, AKQ55353.1, tolC_1, AKQ55355.1, AKQ55356.1, AKQ55357.1, ttgA_2, AKQ55360.1, AKQ55725.1, oprM_3, oprM_4, mexB, mexA, qorA, AKQ56252.1, AKQ56253.1, marR, mdtP, emrA, emrB, prsE, apxIB, AKQ56821.1, algE7, AKQ57045.1, ttgI_4, bepE_3, mdtA_1, hxuB_2, hxuA_2, tcdA, ttgC_1, macB, macA, bepE_4, mdtA_2, oprM_5, mdtC, mdtB, mdtA_3, zapD, coaE, outO_2, AKQ57446.1, acrR, mdtE, cusA, ttgC_2, tolC_2 -> Mixed, incl. Outer membrane efflux protein, and RND efflux pump, membrane fusion protein, barrel-sandwich domain
ttgI_1, bepE_1, bepF, dmlR_3, ttgA_1, acrB, oprM_1, acrA, bepE_2, oprM_2, AKQ55352.1, AKQ55353.1, tolC_1, AKQ55355.1, AKQ55356.1, AKQ55357.1, ttgA_2, AKQ55360.1, oprM_3, oprM_4, mexB, mexA, prsE, apxIB, AKQ56821.1, algE7, AKQ57045.1, ttgI_4, bepE_3, mdtA_1, hxuB_2, hxuA_2, tcdA, ttgC_1, macB, macA, bepE_4, mdtA_2, oprM_5, mdtC, mdtB, mdtA_3, zapD, coaE, outO_2, AKQ57446.1, acrR, mdtE, cusA, ttgC_2, tolC_2 -> Mixed, incl. beta-Lactam resistance, and HlyD family secretion protein
ttgI_1, bepE_1, bepF, dmlR_3, ttgA_1, acrB, oprM_1, acrA, bepE_2, oprM_2, oprM_3, oprM_4, mexB, mexA, AKQ57045.1, ttgI_4, bepE_3, mdtA_1, hxuB_2, hxuA_2, tcdA, ttgC_1, macB, macA, bepE_4, mdtA_2, oprM_5, mdtC, mdtB, mdtA_3, zapD, coaE, outO_2, AKQ57446.1, acrR, mdtE, cusA, ttgC_2 -> Mixed, incl. Acriflavin resistance protein, and RND efflux pump, membrane fusion protein
ttgI_1, bepE_1, bepF, dmlR_3, ttgA_1, acrB, oprM_1, acrA, bepE_2, oprM_2, oprM_3, oprM_4, mexB, mexA, tcdA, ttgC_1, macB, macA, bepE_4, mdtA_2, oprM_5, mdtC, mdtB, mdtA_3, zapD, coaE, outO_2, AKQ57446.1, acrR, mdtE, cusA, ttgC_2 -> Mixed, incl. Acriflavin resistance protein, and RND efflux pump, membrane fusion protein
ttgI_1, bepE_1, bepF, dmlR_3, ttgA_1, acrB, oprM_1, acrA, bepE_2, oprM_2, oprM_3, oprM_4, mexB, mexA, tcdA, ttgC_1, macB, macA, bepE_4, mdtA_2 -> beta-Lactam resistance, and Hydrophobe/amphiphile efflux-1 HAE1
ttgA_1, acrB, oprM_1, acrA, bepE_2, oprM_2, oprM_3, oprM_4, mexB, mexA, bepE_4, mdtA_2 -> beta-Lactam resistance
ttgA_1, acrB, oprM_1, oprM_4, mexB, mexA -> beta-Lactam resistance
oprM_5, mdtC, mdtB, mdtA_3, zapD, coaE, outO_2, AKQ57446.1 -> Mixed, incl. Acriflavin resistance protein, and NlpE N-terminal domain
AKQ57045.1, ttgI_4, bepE_3, mdtA_1, hxuB_2, hxuA_2 -> Mixed, incl. ESPR domain, and POTRA domain
ywlC_2, AKQ55130.1, truA, takP_1, tsaD, tsaB -> tRNA threonylcarbamoyladenosine modification, and tRNA pseudouridine synthesis
AKQ55352.1, AKQ55353.1, tolC_1, AKQ55355.1, AKQ55356.1, AKQ55357.1, ttgA_2, AKQ55360.1, prsE, apxIB, AKQ56821.1, algE7, tolC_2 -> Mixed, incl. Cell killing, and Serralysin-like metalloprotease, C-terminal
tolC_1, AKQ55355.1, AKQ55356.1, AKQ55357.1, ttgA_2, tolC_2 -> Mixed, incl. Type I secretion outer membrane protein, TolC, and Serralysin-like metalloprotease, C-terminal
qorA, AKQ56252.1, marR, mdtP, emrA, emrB -> Mixed, incl. Negative regulation of secretion, and Drug resistance transporter EmrB-like
nlhH_1, AKQ53962.1, AKQ55437.1, AKQ55438.1, AKQ55439.1, AKQ55440.1, AKQ55441.1, ttgI_3, ybhS, ybhF_2, mdtN_1, envR, curA, yfkM, icaR, mdtN_2, ybhF_3, yhhJ_1, AKQ55875.1, AKQ55877.1, AKQ56133.1, pqiB, pqiA, AKQ57288.1, ttgI_5, yhhJ_2, ybhF_4, mdtN_3 -> Mixed, incl. ABC-2 transporter, and Biotin-lipoyl like
icaR, mdtN_2, ybhF_3, yhhJ_1, AKQ55875.1, AKQ55877.1, AKQ57288.1, ttgI_5, yhhJ_2, ybhF_4, mdtN_3 -> Mixed, incl. ABC-2 family transporter protein, and Transcriptional regulator TetR, C-terminal, Proteobacteria type
AKQ57288.1, ttgI_5, yhhJ_2, ybhF_4, mdtN_3 -> ABC-2 transporter, and Membrane fusion protein, biotin-lipoyl like domain
AKQ55439.1, AKQ55440.1, AKQ55441.1, ttgI_3, ybhS, ybhF_2, mdtN_1, envR, curA, yfkM, AKQ56133.1, pqiB, pqiA -> Mostly uncharacterized, incl. Endomembrane system, and ABC-type transport auxiliary lipoprotein component
ttgI_3, ybhS, ybhF_2, mdtN_1, envR -> Mixed, incl. ABC-2 family transporter protein, and Membrane fusion protein, biotin-lipoyl like domain
